# RNA biosynthesis > DNA-dependent RNA polymerase (Pol) complexes > Pol I catalytic components

Organism: Medicago truncatula
Source: MapMan bin assignment (PLAZA 5.0)

RNA biosynthesis > DNA-dependent RNA polymerase (Pol) complexes > Pol I catalytic components > subunit 1 (1):
- Medtr4g086290

RNA biosynthesis > DNA-dependent RNA polymerase (Pol) complexes > Pol I catalytic components > subunit 2 (1):
Medtr4g124030

Identifier: 15.1.1
Parent bin: RNA biosynthesis > DNA-dependent RNA polymerase (Pol) complexes
Child terms with annotated genes: RNA biosynthesis > DNA-dependent RNA polymerase (Pol) complexes > Pol I catalytic components > subunit 1 (1); RNA biosynthesis > DNA-dependent RNA polymerase (Pol) complexes > Pol I catalytic components > subunit 2 (1)
